DNA damage response > base excision repair (BER) > apurinic/apyrimidinic (AP) endonuclease activities > AP-endonuclease (APE2)
Lolium perenne, MapMan bin assignment (PLAZA 5.0)

Identifier: 14.5.10.2
Parent bin: DNA damage response > base excision repair (BER) > apurinic/apyrimidinic (AP) endonuclease activities

Genes assigned to this bin (1):
- V3.Lp_chr5_0G17460
